Organism: Candidatus Kinetoplastidibacterium kentomonadis. Proteins placed by automatic annotation (unreviewed entries).

Other members. Genes: efp (CKSOR_00171, A0A3Q8ER43)

Pathway: polypeptide chain elongation (protein biosynthesis) in Candidatus Kinetoplastidibacterium kentomonadis.
